# gw1.3.461.1 targets

Organism: Chlorella variabilis NC64A
Source: PlantRegMap
Method: promoter scan with the factor's binding motif, no further support

Genes with the motif in their promoter (86):
estExt_fgenesh3_kg.C_180004, estExt_fgenesh3_pg.C_150087, estExt_fgenesh3_pg.C_160050, estExt_fgenesh3_pg.C_200077, estExt_fgenesh3_pg.C_200078, estExt_fgenesh3_pg.C_370023, estExt_fgenesh3_pg.C_380048, estExt_fgenesh3_pm.C_240014, estExt_Genewise1.C_130110, estExt_Genewise1.C_150103, estExt_Genewise1.C_30743, estExt_Genewise1.C_50229, estExt_Genewise1.C_50308, estExt_Genewise1.C_70292, estExt_Genewise1Plus.C_10591, estExt_Genewise1Plus.C_160102, estExt_Genewise1Plus.C_230008, estExt_Genewise1Plus.C_230087, estExt_Genewise1Plus.C_290103, estExt_Genewise1Plus.C_30658, estExt_Genewise1Plus.C_80145, e_gw1.11.98.1, e_gw1.183.4.1, e_gw1.20.194.1, e_gw1.22.106.1,
e_gw1.37.54.1, e_gw1.5.544.1, fgenesh3_pg.C_scaffold_1000336, fgenesh3_pg.C_scaffold_16000045, fgenesh3_pg.C_scaffold_16000090, fgenesh3_pg.C_scaffold_17000101, fgenesh3_pg.C_scaffold_2000323, fgenesh3_pg.C_scaffold_22000004, fgenesh3_pg.C_scaffold_22000005, fgenesh3_pg.C_scaffold_23000040, fgenesh3_pg.C_scaffold_3000193, fgenesh3_pg.C_scaffold_36000009, fgenesh3_pm.C_scaffold_15000012, fgenesh3_pm.C_scaffold_23000012, gw1.2.340.1, gw1.26.81.1, IGS.gm_10_00040, IGS.gm_10_00116, IGS.gm_11_00120, IGS.gm_11_00249, IGS.gm_12_00080, IGS.gm_136_00002, IGS.gm_13_00167, IGS.gm_14_00018, IGS.gm_14_00169,
IGS.gm_14_00193, IGS.gm_14_00194, IGS.gm_14_00412, IGS.gm_14_00413, IGS.gm_15_00196, IGS.gm_16_00165, IGS.gm_17_00102, IGS.gm_1_00376, IGS.gm_1_00465, IGS.gm_20_00039, IGS.gm_20_00050, IGS.gm_21_00110, IGS.gm_22_00057, IGS.gm_23_00161, IGS.gm_2_00543, IGS.gm_2_00694, IGS.gm_33_00085, IGS.gm_36_00023, IGS.gm_3_00280, IGS.gm_3_00370, IGS.gm_3_00415, IGS.gm_3_00416, IGS.gm_3_00601, IGS.gm_44_00017, IGS.gm_44_00018,
IGS.gm_4_00007, IGS.gm_4_00116, IGS.gm_4_00212, IGS.gm_5_00159, IGS.gm_5_00319, IGS.gm_5_00320, IGS.gm_5_00417, IGS.gm_6_00104, IGS.gm_7_00141, IGS.gm_8_00209, IGS.gm_9_00135
